Organism: Croceibacterium xixiisoli. Proteins placed by automatic annotation (unreviewed entries).

Member: glucose-1-phosphate adenylyltransferase (EC 2.7.7.27). Genes: glgC (GRI97_02930, A0A6I4TUJ8)
  alpha-D-glucose 1-phosphate + ATP + H(+) = ADP-alpha-D-glucose + diphosphate [RHEA:12120]
Member: starch synthase (EC 2.4.1.21). Genes: glgA (GRI97_02935, A0A6I4TPZ7)
  [(1->4)-alpha-D-glucosyl](n) + ADP-alpha-D-glucose = [(1->4)-alpha-D-glucosyl](n+1) + ADP + H(+) [RHEA:18189]
Other members. Genes: glgB (GRI97_02925, A0A6I4TPV2)

Pathway: glycogen biosynthesis (glycan biosynthesis) in Croceibacterium xixiisoli.
